One subsystem of EMBL GEMs Sporichthya polymorpha DSM 43042, a genome-scale metabolic model of Sporichthya polymorpha DSM 43042: 130 reactions and 106 genes.
The model file names no subsystems; reactions are grouped by the subsystem or pathway that their identifiers have in BiGG, VMH, KEGG or MetaCyc, so a group may be only a fragment of its pathway.

1. 4-amino-4-deoxychorismate synthase, EC 2.6.1.85
   Chorismate + L-Glutamine → 4-amino-4-deoxychorismate + L-Glutamate  (cytosol)
   Genes: WP_019874467.1 and WP_019876907.1

2. 4-aminobenzoate synthase, EC 4.1.3.38
   4-amino-4-deoxychorismate → 4-Aminobenzoate + H+ + Pyruvate  (cytosol)
   Genes: WP_084671364.1

3. Dihydropteroate synthase, EC 2.5.1.15
   4-Aminobenzoate + 6-hydroxymethyl-dihydropterin pyrophosphate → Dihydropteroate + Diphosphate  (cytosol)
   Genes: WP_019874994.1 or WP_019875691.1

4. Dihydrofolate synthase, EC 6.3.2.17
   ATP + Dihydropteroate + L-Glutamate → ADP + 7,8-Dihydrofolate + H+ + Phosphate  (cytosol)
   Genes: WP_019877994.1

5. Dihydrofolate reductase, EC 1.5.1.3
   7,8-Dihydrofolate + H+ + NADPH ⇌ NADP+ + 5,6,7,8-Tetrahydrofolate  (cytosol)

6. 1-deoxy-D-xylulose 5-phosphate synthase, EC 2.2.1.7
   Glyceraldehyde 3-phosphate + H+ + Pyruvate → CO2 + 1-deoxy-D-xylulose 5-phosphate  (cytosol)
   Genes: WP_051098413.1

7. 1-deoxy-D-xylulose reductoisomerase, EC 1.1.1.267
   1-deoxy-D-xylulose 5-phosphate + H+ + NADPH → 2-C-methyl-D-erythritol 4-phosphate + NADP+  (cytosol)
   Genes: WP_019876482.1

8. 2-C-methyl-D-erythritol 4-phosphate cytidylyltransferase, EC 2.7.7.60
   2-C-methyl-D-erythritol 4-phosphate + CTP + H+ → 4-(cytidine 5'-diphospho)-2-C-methyl-D-erythritol + Diphosphate  (cytosol)
   Genes: WP_084670983.1

9. 4-(cytidine 5'-diphospho)-2-C-methyl-D-erythritol kinase, EC 2.7.1.148
   4-(cytidine 5'-diphospho)-2-C-methyl-D-erythritol + ATP → 2-phospho-4-(cytidine 5'-diphospho)-2-C-methyl-D-erythritol + ADP + H+  (cytosol)
   Genes: WP_019873268.1

10. 2-C-methyl-D-erythritol 2,4-cyclodiphosphate synthase, EC 4.6.1.12
   2-phospho-4-(cytidine 5'-diphospho)-2-C-methyl-D-erythritol → 2-C-methyl-D-erythritol 2,4-cyclodiphosphate + CMP  (cytosol)
   Genes: WP_019874782.1

11. 2C-methyl-D-erythritol 2,4 cyclodiphosphate dehydratase
   2-C-methyl-D-erythritol 2,4-cyclodiphosphate + NADH → 1-hydroxy-2-methyl-2-(E)-butenyl 4-diphosphate + H2O + NAD+  (cytosol)
   Genes: WP_019876484.1

12. 1-hydroxy-2-methyl-2-(E)-butenyl 4-diphosphate reductase (dmpp), EC 1.17.1.2
   H+ + 1-hydroxy-2-methyl-2-(E)-butenyl 4-diphosphate + NADH → Dimethylallyl diphosphate + H2O + NAD+  (cytosol)
   Genes: WP_019872821.1 or WP_019877591.1

13. Dimethylallyltranstransferase, EC 2.5.1.1
   Dimethylallyl diphosphate + Isopentenyl diphosphate → Geranyl diphosphate + Diphosphate  (cytosol)
   Genes: WP_019877422.1

14. Geranyltranstransferase, EC 2.5.1.10
   Geranyl diphosphate + Isopentenyl diphosphate → Farnesyl diphosphate + Diphosphate  (cytosol)
   Genes: WP_019877427.1 or WP_084670814.1

15. Octaprenyl pyrophosphate synthase, EC 2.5.1.90
   Farnesyl diphosphate + 5 Isopentenyl diphosphate → All-trans-Octaprenyl diphosphate + 5 Diphosphate  (cytosol)
   Genes: WP_084671758.1

16. 1,4-dihydroxy-2-naphthoate octaprenyltransferase
   1,4-Dihydroxy-2-naphthoate + All-trans-Octaprenyl diphosphate → 2-Demethylmenaquinone 8 + CO2 + H+ + Diphosphate  (cytosol)
   Genes: WP_019875087.1

17. S-adenosylmethione:2-demethylmenaquinone methyltransferase
   2-Demethylmenaquinone 8 + S-Adenosyl-L-methionine → S-Adenosyl-L-homocysteine + H+ + Menaquinone 8  (cytosol)
   Genes: WP_019874832.1

18. Isopentenyl-diphosphate D-isomerase, EC 5.3.3.2
   Isopentenyl diphosphate ⇌ Dimethylallyl diphosphate  (cytosol)
   Genes: WP_019878132.1

19. 1-hydroxy-2-methyl-2-(E)-butenyl 4-diphosphate reductase (ipdp), EC 1.17.1.2
   H+ + 1-hydroxy-2-methyl-2-(E)-butenyl 4-diphosphate + NADH → H2O + Isopentenyl diphosphate + NAD+  (cytosol)
   Genes: WP_019872821.1 or WP_019877591.1

20. Pyridoxine 5'-phosphate synthase
   1-deoxy-D-xylulose 5-phosphate + NAD+ + O-Phospho-4-hydroxy-L-threonine → CO2 + H+ + 2 H2O + NADH + Pyridoxine 5'-phosphate + Phosphate  (cytosol)

21. Pyridoxine 5'-phosphate oxidase, EC 1.4.3.5
   O2 + Pyridoxine 5'-phosphate → Hydrogen peroxide + Pyridoxal 5'-phosphate  (cytosol)
   Genes: WP_019874907.1

22. D-alanine transaminase
   D-Alanine + Pyridoxal 5'-phosphate → Pyridoxamine 5'-phosphate + Pyruvate  (cytosol)
   Genes: WP_019876459.1 or WP_019877441.1

23. Hypothetical enyme, EC 3.1.3.74
   H2O + Pyridoxamine 5'-phosphate → Phosphate + Pyridoxamine  (cytosol)

24. Pyridoxamine 5'-phosphate oxidase, EC 1.4.3.5
   H2O + O2 + Pyridoxamine 5'-phosphate → Hydrogen peroxide + Ammonium + Pyridoxal 5'-phosphate  (cytosol)
   Genes: WP_019874907.1

25. Alanine transaminase
   L-Alanine + Pyridoxal 5'-phosphate → Pyridoxamine 5'-phosphate + Pyruvate  (cytosol)
   Genes: WP_019876459.1 or WP_019877441.1

26. Pyridoxal 5-phosphate phosphatase, EC 3.1.3.74
   H2O + Pyridoxal 5'-phosphate → Phosphate + Pyridoxal  (cytosol)
   Genes: WP_019874503.1

27. Pyridoxal kinase, EC 2.7.1.35
   ATP + Pyridoxal → ADP + H+ + Pyridoxal 5'-phosphate  (cytosol)

28. Pyridoxine 5-phosphate phosphatase, EC 3.1.3.74
   H2O + Pyridoxine 5'-phosphate → Phosphate + Pyridoxine  (cytosol)
   Genes: WP_019874503.1

29. Thiazole phosphate synthesis
   ATP + L-Cysteine + 1-deoxy-D-xylulose 5-phosphate + L-Tyrosine → 4-Methyl-5-(2-phosphoethyl)-thiazole + L-Alanine + AMP + CO2 + H+ + H2O + Diphosphate + 4-Hydroxy-benzyl alcohol  (cytosol)
   Genes: WP_019877433.1 or WP_019877435.1

30. Thiamine-phosphate diphosphorylase, EC 2.5.1.3
   2-Methyl-4-amino-5-hydroxymethylpyrimidine diphosphate + 4-Methyl-5-(2-phosphoethyl)-thiazole + H+ → Diphosphate + Thiamin monophosphate  (cytosol)
   Genes: WP_019876404.1 or WP_019877431.1

31. Thiamine-phosphate kinase, EC 2.7.4.16
   ATP + Thiamin monophosphate → ADP + Thiamine diphosphate  (cytosol)
   Genes: WP_033385103.1

32. 2-oxoglutarate decarboxylase, EC 4.1.1.71
   2-Oxoglutarate + H+ + Thiamine diphosphate → CO2 + Succinate semialdehyde-thiamin diphosphate anion  (cytosol)
   Genes: WP_019875110.1

33. 2-succinyl-6-hydroxy-2,4-cyclohexadiene 1-carboxylate synthase
   Isochorismate + Succinate semialdehyde-thiamin diphosphate anion → 2-Succinyl-6-hydroxy-2,4-cyclohexadiene-1-carboxylate + Pyruvate + Thiamine diphosphate  (cytosol)
   Genes: WP_019875110.1

34. O-succinylbenzoate-CoA synthase, EC 4.2.1.113
   2-Succinyl-6-hydroxy-2,4-cyclohexadiene-1-carboxylate → H2O + O-Succinylbenzoate  (cytosol)
   Genes: WP_084671037.1

35. O-succinylbenzoate-CoA ligase, EC 6.2.1.26
   ATP + CoA + O-Succinylbenzoate → AMP + Diphosphate + O-Succinylbenzoyl-CoA  (cytosol)
   Genes: WP_019875089.1 or WP_019875770.1

36. Naphthoate synthase, EC 4.1.3.36
   O-Succinylbenzoyl-CoA → CoA + 1,4-Dihydroxy-2-naphthoate  (cytosol)
   Genes: WP_019875108.1

37. Gamma-glutamylcysteine synthetase, EC 6.3.2.2
   ATP + L-Cysteine + L-Glutamate → ADP + Gamma-L-Glutamyl-L-cysteine + H+ + Phosphate  (cytosol)
   Genes: WP_019876856.1

38. Glutathione synthetase, EC 6.3.2.3
   ATP + Gamma-L-Glutamyl-L-cysteine + Glycine → ADP + Reduced glutathione + H+ + Phosphate  (cytosol)

39. Formaldehyde glutathione ligase (spontaneous), EC 4.4.1.22
   Formaldehyde + Reduced glutathione ⇌ Hydroxymethylglutathione  (cytosol)
   Genes: none (spontaneous)

40. Formaldehyde dehydrogenase, EC 1.1.1, 1.1.1.284
   Hydroxymethylglutathione + NAD+ ⇌ S-Formylglutathione + H+ + NADH  (cytosol)
   Genes: WP_019873560.1 or WP_028984847.1

41. S-Formylglutathione hydralase, EC 3.1.2.12
   S-Formylglutathione + H2O → Formate + Reduced glutathione + H+  (cytosol)

42. Glutathione oxidoreductase, EC 1.8.1.7
   Oxidized glutathione + H+ + NADPH ⇌ 2 Reduced glutathione + NADP+  (cytosol)

43. Glutamyl-tRNA synthetase, EC 6.1.1.24
   ATP + L-Glutamate + TRNA (Glu) → AMP + L-Glutamyl-tRNA(Glu) + Diphosphate  (cytosol)

44. Glutamyl-tRNA reductase, EC 1.2.1.70
   L-Glutamyl-tRNA(Glu) + H+ + NADPH → L-Glutamate 1-semialdehyde + NADP+ + TRNA (Glu)  (cytosol)
   Genes: WP_019875070.1

45. Glutamate-1-semialdehyde aminotransferase, EC 5.4.3.8
   L-Glutamate 1-semialdehyde ⇌ 5-Amino-4-oxopentanoate  (cytosol)
   Genes: WP_019875080.1

46. Porphobilinogen synthase, EC 4.2.1.24
   2 5-Amino-4-oxopentanoate → H+ + 2 H2O + Porphobilinogen  (cytosol)
   Genes: WP_019875073.1

47. Hydroxymethylbilane synthase, EC 4.3.1.8
   H2O + 4 Porphobilinogen → Hydroxymethylbilane + 4 Ammonium  (cytosol)
   Genes: WP_019875071.1

48. Uroporphyrinogen-III synthase, EC 4.2.1.75
   Hydroxymethylbilane → H2O + Uroporphyrinogen III  (cytosol)
   Genes: WP_019874785.1 or WP_019875072.1

49. Uroporphyrinogen methyltransferase, EC 2.1.1.107
   2 S-Adenosyl-L-methionine + Uroporphyrinogen III → 2 S-Adenosyl-L-homocysteine + Dihydrosirohydrochlorin + H+  (cytosol)
   Genes: WP_019877312.1

50. Sirohydrochlorin dehydrogenase (NAD), EC 1.3.1.76
   Dihydrosirohydrochlorin + NAD+ → H+ + NADH + Sirohydrochlorin  (cytosol)
   Genes: WP_019877312.1

51. Sirohydrochlorin ferrochelatase, EC 4.99.1.4
   Fe2+ + Sirohydrochlorin → 3 H+ + Siroheme  (cytosol)
   Genes: WP_019877312.1

52. SHCHD3
   Dihydrosirohydrochlorin + NAD+ → H+ + NADH + Sirohydrochlorin 2  (cytosol)
   Genes: WP_019877312.1

53. Uroporphyrinogen decarboxylase (uroporphyrinogen III), EC 4.1.1.37
   4 H+ + Uroporphyrinogen III → 4 CO2 + Coproporphyrinogen III  (cytosol)
   Genes: WP_028984951.1

54. Coproporphyrinogen oxidase (O2 required), EC 1.3.3.3
   Coproporphyrinogen III + 2 H+ + O2 → 2 CO2 + 2 H2O + Protoporphyrinogen IX  (cytosol)
   Genes: WP_019877929.1

55. Protoporphyrinogen oxidase (aerobic), EC 1.3.3.4
   1.5 O2 + Protoporphyrinogen IX → 3 H2O + Protoporphyrin  (cytosol)
   Genes: WP_019876285.1 or WP_084671340.1

56. Ferrochelatase, EC 4.99.1.1
   Fe2+ + Protoporphyrin → 2 H+ + Protoheme  (cytosol)
   Genes: WP_028984943.1

57. O-Phospho-4-hydroxy-L-threonine:2-oxoglutarate aminotransferase, EC 2.6.1.52
   L-Glutamate + 2-Oxo-3-hydroxy-4-phosphobutanoate ⇌ 2-Oxoglutarate + O-Phospho-4-hydroxy-L-threonine  (cytosol)
   Genes: WP_019874904.1

58. 4-Hydroxy-L-threonine synthase, EC 4.2.3.1
   H2O + O-Phospho-4-hydroxy-L-threonine → 4-Hydroxy-L-threonine + Phosphate  (cytosol)
   Genes: WP_028984874.1

59. 4-Hydroxy-L-threonine kinase, EC 2.7.1
   4-Hydroxy-L-threonine + ATP → ADP + H+ + O-Phospho-4-hydroxy-L-threonine  (cytosol)

60. 4-amino-2-methyl-5-phosphomethylpyrimidine synthetase
   5-amino-1-(5-phospho-D-ribosyl)imidazole + H2O + NAD+ → 4-Amino-2-methyl-5-phosphomethylpyrimidine + 2 Formate + 3 H+ + NADH  (cytosol)
   Genes: WP_028984614.1

61. Phosphomethylpyrimidine kinase, EC 2.7.4.7
   4-Amino-2-methyl-5-phosphomethylpyrimidine + ATP → 2-Methyl-4-amino-5-hydroxymethylpyrimidine diphosphate + ADP  (cytosol)
   Genes: WP_019876404.1

62. 2-Methyl-4-amino-5-hydroxymethylpyrimidine diphosphatase
   2-Methyl-4-amino-5-hydroxymethylpyrimidine diphosphate + H2O → 4-Amino-2-methyl-5-phosphomethylpyrimidine + H+ + Phosphate  (cytosol)
   Genes: WP_019874503.1

63. Aspartate 1-decarboxylase, EC 4.1.1.15
   L-Aspartate + H+ → Beta-Alanine + CO2  (cytosol)
   Genes: WP_019875031.1

64. Pantothenate synthase, EC 6.3.2.1
   Beta-Alanine + ATP + (R)-Pantoate → AMP + H+ + (R)-Pantothenate + Diphosphate  (cytosol)
   Genes: WP_019875030.1

65. Pantothenate kinase, EC 2.7.1.33
   ATP + (R)-Pantothenate → D-4'-Phosphopantothenate + ADP + H+  (cytosol)
   Genes: WP_019875033.1

66. Phosphopantothenate-cysteine ligase, EC 6.3.2.5
   D-4'-Phosphopantothenate + CTP + L-Cysteine → N-((R)-4-Phosphopantothenoyl)-L-cysteine + CMP + H+ + Diphosphate  (cytosol)
   Genes: WP_019876982.1

67. Phosphopantothenoylcysteine decarboxylase, EC 4.1.1.36
   N-((R)-4-Phosphopantothenoyl)-L-cysteine + H+ → CO2 + Pantetheine 4'-phosphate  (cytosol)
   Genes: WP_019876982.1

68. Pantetheine-phosphate adenylyltransferase, EC 2.7.7.3
   ATP + H+ + Pantetheine 4'-phosphate → Dephospho-CoA + Diphosphate  (cytosol)
   Genes: WP_019876410.1

69. Dephospho-CoA kinase, EC 2.7.1.24
   ATP + Dephospho-CoA → ADP + CoA + H+  (cytosol)
   Genes: WP_019877590.1

70. L-aspartate oxidase, EC 1.5.99
   L-Aspartate + Fumarate → H+ + Iminoaspartate + Succinate  (cytosol)
   Genes: WP_019875032.1

71. Quinolinate synthase, EC 2.5.1.72
   Dihydroxyacetone phosphate + Iminoaspartate → 2 H2O + Phosphate + Quinolinate  (cytosol)
   Genes: WP_019877728.1

72. Nicotinate-nucleotide diphosphorylase (carboxylating), EC 2.4.2.19
   2 H+ + 5-Phospho-alpha-D-ribose 1-diphosphate + Quinolinate → CO2 + Nicotinate D-ribonucleotide + Diphosphate  (cytosol)

73. L-aspartate oxidase, EC 1.4.3.16
   L-Aspartate + O2 → H+ + Hydrogen peroxide + Iminoaspartate  (cytosol)
   Genes: WP_019873679.1

74. Biotin synthase (ala-L producing)
   L-Cysteine + Dethiobiotin → L-Alanine + Biotin + 2 H+  (cytosol)
   Genes: WP_019876174.1

75. Biotin synthase, EC 2.8.1.6
   Dethiobiotin + 2 Sulfur ⇌ Biotin + Hydrogen sulfide  (cytosol)
   Genes: WP_019876174.1

76. Cobinamide adenyltransferase, EC 2.5.1.17
   ATP + Cobinamide + H+ ⇌ Adenosyl cobinamide + Inorganic triphosphate  (cytosol)
   Genes: WP_019877318.1

77. Cob(I)alamin adenosyltransferase, EC 2.5.1.17
   ATP + Cob(I)alamin + H+ ⇌ Adenosylcobalamin + Inorganic triphosphate  (cytosol)
   Genes: WP_019877318.1

78. Cobinamide adenyltransferase
   ATP + Cobinamide + H2O → Adenosyl cobinamide + Phosphate + Diphosphate  (cytosol)

79. Cob(I)alamin adenosyltransferase, EC 2.5.1.17
   ATP + Cob(I)alamin + H2O → Adenosylcobalamin + Phosphate + Diphosphate  (cytosol)

80. Cyclic pyranopterin monophosphate synthase, EC 4.1.99.18
   GTP + H2O → Cyclic pyranopterin monophosphate + Diphosphate  (cytosol)
   Genes: WP_019877361.1 and WP_028984476.1

81. Molybdopterin synthase
   Cyclic pyranopterin monophosphate + Cu2+ + 2 MoaD Protein with thiocarboxylate → 5 H+ + 2 MoaD Protein with carboxylate + Molybdopterin  (cytosol)

82. Molybdopterin synthase sulfurylase
   ATP + H+ + MoaD Protein with carboxylate → MoaD Protein with bound AMP + Diphosphate  (cytosol)

83. MoaD sulfuration (nadh, assumed)
   IscS with bound sulfur + MoaD Protein with bound AMP + NADH → AMP + IscS sulfur acceptor protein + MoaD Protein with thiocarboxylate + NAD+  (cytosol)

84. ISC Cysteine desulfuration
   L-Cysteine + IscS sulfur acceptor protein → L-Alanine + IscS with bound sulfur  (cytosol)
   Genes: WP_028984881.1

85. Molybdopterin adenylyltransferase, EC 2.7.7.75
   ATP + H+ + Molybdopterin → Adenylated molybdopterin + Diphosphate  (cytosol)
   Genes: WP_019873306.1

86. Bis-molybdenum cofactor synthase
   Molybdenum cofactor + Adenylated molybdopterin → AMP + Bis-molybdenum cofactor + Cu2+  (cytosol)
   Genes: WP_019873308.1 or WP_019878058.1

87. Bis-molybdopterin guanine dinucleotide synthase (single GDP)
   Bis-molybdenum cofactor + GTP + H+ → Bis-molybdopterin mono-guanine dinucleotide + Diphosphate  (cytosol)
   Genes: WP_019876752.1

88. Bis-molybdopterin guanine dinucleotide synthase
   Bis-molybdopterin mono-guanine dinucleotide + GTP + H+ → Bis-molybdopterin guanine dinucleotide + Diphosphate  (cytosol)
   Genes: WP_019876752.1

89. Molybdenum cofactor synthase
   2 H+ + Molybdate + Adenylated molybdopterin → AMP + Cu2+ + H2O + Molybdenum cofactor  (cytosol)
   Genes: WP_019873308.1 or WP_019878058.1

90. 3,4-Dihydroxy-2-butanone-4-phosphate synthase, EC 4.1.99.12
   D-Ribulose 5-phosphate → 3,4-dihydroxy-2-butanone 4-phosphate + Formate + H+  (cytosol)

91. Riboflavin synthase, EC 2.5.1.78
   4-(1-D-Ribitylamino)-5-aminouracil + 3,4-dihydroxy-2-butanone 4-phosphate → 6,7-Dimethyl-8-(1-D-ribityl)lumazine + 2 H2O + Phosphate  (cytosol)
   Genes: WP_019877006.1 and WP_019877010.1

92. Riboflavin synthase, EC 2.5.1.9
   2 6,7-Dimethyl-8-(1-D-ribityl)lumazine → 4-(1-D-Ribitylamino)-5-aminouracil + Riboflavin  (cytosol)
   Genes: WP_019877006.1 and WP_019877010.1

93. Flavin reductase (NAD), EC 1.5.1.41
   H+ + NADH + Riboflavin → NAD+ + Reduced riboflavin  (cytosol)
   Genes: WP_019873853.1

94. Riboflavin kinase, EC 2.7.1.26
   ATP + Riboflavin → ADP + FMN + H+  (cytosol)
   Genes: WP_019876502.1 or WP_019878215.1

95. FMN adenylyltransferase, EC 2.7.7.2
   ATP + FMN + H+ → FAD + Diphosphate  (cytosol)
   Genes: WP_019876502.1

96. FMN reductase, EC 1.5.1.42
   FMN + H+ + NADH → Reduced FMN + NAD+  (cytosol)
   Genes: WP_019873853.1 or WP_019875437.1 or WP_019877531.1

97. FMN reductase, EC 1.5.1.39
   FMN + H+ + NADPH → Reduced FMN + NADP+  (cytosol)
   Genes: WP_019873853.1 or WP_019877531.1

98. Erythrose 4-phosphate dehydrogenase, EC 1.2.1.72
   D-Erythrose 4-phosphate + H2O + NAD+ ⇌ 4-Phospho-D-erythronate + 2 H+ + NADH  (cytosol)

99. Erythronate 4-phosphate (4per) dehydrogenase, EC 1.1.1.290
   4-Phospho-D-erythronate + NAD+ ⇌ H+ + NADH + 2-Oxo-3-hydroxy-4-phosphobutanoate  (cytosol)

100. FAD reductase, EC 1.5.1.45
   FAD + H+ + NADH → FADH2 + NAD+  (cytosol)
   Genes: WP_019873853.1

101. Fe(III) reduction
   FADH2 + 2 Fe3+ → FAD + 2 Fe2+ + 2 H+  (cytosol)
   Genes: WP_019873853.1

102. GDP diphosphokinase, EC 2.7.6.5
   ATP + GDP → AMP + H+ + Guanosine 3',5'-bis(diphosphate)  (cytosol)

103. Guanosine-3',5'-bis(diphosphate) 3'-diphosphatase, EC 3.1.7.2
   H2O + Guanosine 3',5'-bis(diphosphate) → GDP + Diphosphate  (cytosol)
   Genes: WP_084671635.1

104. GTP cyclohydrolase I, EC 3.5.4.16
   GTP + H2O → 2-Amino-4-hydroxy-6-(erythro-1,2,3-trihydroxypropyl)dihydropteridine triphosphate + Formate + H+  (cytosol)
   Genes: WP_019874993.1 or WP_019875478.1

105. Dihydroneopterin triphosphate pyrophosphatase, EC 3.6.1.67
   2-Amino-4-hydroxy-6-(erythro-1,2,3-trihydroxypropyl)dihydropteridine triphosphate + H2O → Dihydroneopterin monophosphate + H+ + Diphosphate  (cytosol)
   Genes: WP_019872802.1 or WP_028984410.1 or WP_028984458.1 or WP_051098419.1 or WP_051098557.1 or WP_084671141.1

106. Dihydroneopterin monophosphate dephosphorylase, EC 3.6.1.-
   Dihydroneopterin monophosphate + H2O → Dihydroneopterin + Phosphate  (cytosol)
   Genes: WP_019877685.1 or WP_028984410.1 or WP_028984458.1 or WP_051098557.1

107. Dihydroneopterin aldolase reversible, EC 4.1.2.25
   Dihydroneopterin ⇌ 6-hydroxymethyl dihydropterin + Glycolaldehyde  (cytosol)
   Genes: WP_019874996.1

108. 6-hydroxymethyl-dihydropterin pyrophosphokinase, EC 2.7.6.3
   6-hydroxymethyl dihydropterin + ATP → 6-hydroxymethyl-dihydropterin pyrophosphate + AMP + H+  (cytosol)
   Genes: WP_019874997.1

109. GTP cyclohydrolase II (25drapp), EC 3.5.4.25
   GTP + 3 H2O → 2,5-Diamino-6-(ribosylamino)-4-(3H)-pyrimidinone 5'-phosphate + Formate + 2 H+ + Diphosphate  (cytosol)

110. Diaminohydroxyphosphoribosylaminopryrimidine deaminase (25drapp), EC 3.5.4.26
   2,5-Diamino-6-(ribosylamino)-4-(3H)-pyrimidinone 5'-phosphate + H+ + H2O → 5-Amino-6-(5'-phosphoribosylamino)uracil + Ammonium  (cytosol)
   Genes: WP_019877005.1

111. 5-amino-6-(5-phosphoribosylamino)uracil reductase, EC 1.1.1.193
   5-Amino-6-(5'-phosphoribosylamino)uracil + H+ + NADPH → 5-Amino-6-(5'-phosphoribitylamino)uracil + NADP+  (cytosol)
   Genes: WP_019877005.1 or WP_084671812.1

112. Pyrimidine phosphatase, EC 3.1.3.-
   5-Amino-6-(5'-phosphoribitylamino)uracil + H2O → 4-(1-D-Ribitylamino)-5-aminouracil + Phosphate  (cytosol)

113. GTP diphosphokinase, EC 2.7.6.5
   ATP + GTP → AMP + Guanosine 3'-diphosphate 5'-triphosphate + H+  (cytosol)
   Genes: WP_033385129.1

114. Guanosine 3'-diphosphate 5'-triphosphate 3'-diphosphatase, EC 3.1.7.2
   Guanosine 3'-diphosphate 5'-triphosphate + H2O → GTP + Diphosphate  (cytosol)
   Genes: WP_084671635.1

115. Hydroxymethylpyrimidine kinase (ATP), EC 2.7.1.49
   4-Amino-5-hydroxymethyl-2-methylpyrimidine + ATP → 4-Amino-2-methyl-5-phosphomethylpyrimidine + ADP + H+  (cytosol)
   Genes: WP_019876404.1

116. Isochorismate synthase, EC 5.4.4.2
   Chorismate ⇌ Isochorismate  (cytosol)
   Genes: WP_019875339.1

117. Isochorismatase, EC 3.3.2.1
   H2O + Isochorismate → 2,3-Dihydro-2,3-dihydroxybenzoate + Pyruvate  (cytosol)

118. 2,3-dihydro-2,3-dihydroxybenzoate dehydrogenase, EC 1.3.1.28
   2,3-Dihydro-2,3-dihydroxybenzoate + NAD+ ⇌ 2,3-Dihydroxybenzoate + H+ + NADH  (cytosol)
   Genes: WP_019875778.1 or WP_028985107.1

119. 2,3-dihydroxybenzoate adenylate synthase, EC 2.7.7.58
   2,3-Dihydroxybenzoate + ATP + H+ → (2,3-Dihydroxybenzoyl)adenylate + Diphosphate  (cytosol)

120. Enterochelin synthase
   3 (2,3-Dihydroxybenzoyl)adenylate + 3 L-seryl-AMP → 6 AMP + Enterochelin + 6 H+  (cytosol)

121. 3-methyl-2-oxobutanoate hydroxymethyltransferase, EC 2.1.2.11
   3-Methyl-2-oxobutanoate + H2O + 5,10-Methylenetetrahydrofolate → 2-Dehydropantoate + 5,6,7,8-Tetrahydrofolate  (cytosol)
   Genes: WP_019877784.1

122. 2-dehydropantoate 2-reductase, EC 1.1.1.169
   2-Dehydropantoate + H+ + NADPH → NADP+ + (R)-Pantoate  (cytosol)
   Genes: WP_019878040.1 or WP_028984885.1

123. NAD diphosphatase, EC 3.6.1.9
   H2O + NAD+ → AMP + 2 H+ + NMN  (cytosol)
   Genes: WP_019875729.1 or WP_019876352.1

124. Nicotinamide-nucleotide adenylyltransferase, EC 2.7.7.18
   ATP + H+ + NMN → NAD+ + Diphosphate  (cytosol)

125. NMN nucleosidase, EC 3.2.2.14
   H2O + NMN → H+ + Nicotinamide + Alpha-D-Ribose 5-phosphate  (cytosol)

126. Nicotinamidase, EC 3.5.1.19
   H2O + Nicotinamide → Nicotinate + Ammonium  (cytosol)
   Genes: WP_033385409.1

127. NAD kinase, EC 2.7.1.23
   ATP + NAD+ → ADP + H+ + NADP+  (cytosol)
   Genes: WP_028984990.1

128. NAD synthase (nh3), EC 6.3.1.5
   ATP + Deamino-NAD+ + Ammonium → AMP + H+ + NAD+ + Diphosphate  (cytosol)
   Genes: WP_019877781.1

129. Ribosylnicotinamide kinase, EC 2.7.1.22
   ATP + N Ribosylnicotinamide C11H15N2O5 → ADP + H+ + NMN  (cytosol)
   Genes: WP_019873857.1

130. (L-seryl)adenylate synthase
   ATP + H+ + L-Serine ⇌ Diphosphate + L-seryl-AMP  (cytosol)
   Genes: WP_084671493.1

Genes: WP_019874503.1, WP_028984874.1, WP_084671364.1, WP_019874467.1, WP_019876907.1, WP_019876459.1, WP_019877441.1, WP_019874832.1, WP_028984614.1, WP_019877005.1, WP_084671812.1, WP_019875031.1, WP_019875032.1, WP_019873679.1, WP_019873308.1, WP_019878058.1, WP_019876752.1, WP_019876174.1, WP_019877318.1, WP_019873268.1, WP_019877361.1, WP_028984476.1, WP_019877929.1, WP_019875778.1, WP_028985107.1, WP_019877994.1, WP_019875087.1, WP_019874996.1, WP_019874994.1, WP_019875691.1, WP_019877422.1, WP_019872821.1, WP_019877591.1, WP_019877685.1, WP_028984410.1, WP_028984458.1, WP_051098557.1, WP_019872802.1, WP_051098419.1, WP_084671141.1, WP_019877590.1, WP_019878040.1, WP_028984885.1, WP_019876482.1, WP_051098413.1, WP_019873853.1, WP_019873560.1, WP_028984847.1, WP_028984943.1, WP_019876502.1, WP_019875437.1, WP_019877531.1, WP_019875080.1, WP_084671635.1, WP_019876856.1, WP_019875070.1, WP_019877427.1, WP_084670814.1, WP_019874993.1, WP_019875478.1, WP_033385129.1, WP_019875071.1, WP_019876404.1, WP_019874997.1, WP_019875339.1, WP_028984881.1, WP_019878132.1, WP_019876484.1, WP_019874782.1, WP_084670983.1, WP_019877784.1, WP_019873306.1, WP_019875729.1, WP_019876352.1, WP_028984990.1, WP_019877781.1, WP_033385409.1, WP_019875108.1, WP_084671758.1, WP_019874904.1, WP_019875110.1, WP_019875030.1, WP_019874907.1, WP_019875033.1, WP_019875073.1, WP_019876982.1, WP_019876285.1, WP_084671340.1, WP_019876410.1, WP_019877728.1, WP_019878215.1, WP_019877006.1, WP_019877010.1, WP_019873857.1, WP_084671493.1, WP_019877312.1, WP_019875089.1, WP_019875770.1, WP_084671037.1, WP_019877433.1, WP_019877435.1, WP_033385103.1, WP_019877431.1, WP_019874785.1, WP_019875072.1, WP_028984951.1

Subsystem: Cofactor and Prosthetic Group Biosynthesis